L-valine biosynthesis in Micrococcus flavus

Class: Amino-acid biosynthesis. Proteins placed by automatic annotation (unreviewed entries).

Sub-pathway: L-valine from pyruvate
Step 1 of 4: acetolactate synthase (EC 2.2.1.6). Genes: BJ976_001347 (A0A4Y8X4L2), BJ976_001346 (A0A4Y8X500)
  2 pyruvate + H(+) = (2S)-2-acetolactate + CO2 [RHEA:25249]
Step 2 of 4: ketol-acid reductoisomerase (NADP(+)) (EC 1.1.1.86); ketol-acid reductoisomerase [NAD(P)(+)] (EC 1.1.1.383). Genes: ilvC (BJ976_001345, A0A4Y8X4Y2)
  (2R)-2,3-dihydroxy-3-methylbutanoate + NADP(+) = (2S)-2-acetolactate + NADPH + H(+) [RHEA:22068]
  (2R,3R)-2,3-dihydroxy-3-methylpentanoate + NADP(+) = (S)-2-ethyl-2-hydroxy-3-oxobutanoate + NADPH + H(+) [RHEA:13493]
Step 3 of 4: dihydroxy-acid dehydratase (EC 4.2.1.9). Genes: ilvD (BJ976_001348, A0A4Y8X411)
  (2R,3R)-2,3-dihydroxy-3-methylpentanoate = (S)-3-methyl-2-oxopentanoate + H2O [RHEA:27694]
  (2R)-2,3-dihydroxy-3-methylbutanoate = 3-methyl-2-oxobutanoate + H2O [RHEA:24809]
Step 4 of 4: branched-chain-amino-acid transaminase (EC 2.6.1.42). Genes: BJ976_001340 (A0A7W7L3T8)
  L-isoleucine + 2-oxoglutarate = (S)-3-methyl-2-oxopentanoate + L-glutamate [RHEA:24801]
  L-valine + 2-oxoglutarate = 3-methyl-2-oxobutanoate + L-glutamate [RHEA:24813]
  L-leucine + 2-oxoglutarate = 4-methyl-2-oxopentanoate + L-glutamate [RHEA:18321]
